Organism: Trichinella patagoniensis. Proteins placed by automatic annotation (unreviewed entries).

Other members. Genes: DLST (T12_12488, A0A0V0ZWY2)

Pathway: L-lysine degradation via saccharopine pathway (amino-acid degradation) in Trichinella patagoniensis.
